A KEGG organism pathway
Organism: Tumebacillus avium (Prokaryotes > Bacteria > Bacilli > Tumebacillus)
Derived from the reference map by orthology, which does not show that the pathway is active here.

[Reactions]
* Succinate + Quinone => Fumarate + Hydroquinone. Quinone + Succinate <=> Hydroquinone + Fumarate (R02164, EC 1.3.5.1). Catalysed by succinate dehydrogenase flavoprotein subunit: CBW65_21960; succinate dehydrogenase iron-sulfur subunit: CBW65_21955; succinate dehydrogenase cytochrome b subunit: CBW65_21965.
* Ubiquinone + NADH + H+ => Ubiquinol + NAD+. Ubiquinone + NADH + H+ + 4 H+ <=> Ubiquinol + NAD+ + 4 H+ (R11945, EC 7.1.1.2). Catalysed by NADH-quinone oxidoreductase subunit A: CBW65_05140; NADH-quinone oxidoreductase subunit B: CBW65_05135; NADH-quinone oxidoreductase subunit C: CBW65_05130; NADH-quinone oxidoreductase subunit D: CBW65_05125; NADH-quinone oxidoreductase subunit H: CBW65_05120; NADH-quinone oxidoreductase subunit I: CBW65_05115; NADH-quinone oxidoreductase subunit J: CBW65_05110; NADH-quinone oxidoreductase subunit K: CBW65_05105; NADH-quinone oxidoreductase subunit L: CBW65_05100; NADH-quinone oxidoreductase subunit M: CBW65_05095; NADH-quinone oxidoreductase subunit N: CBW65_05090.

[Other genes on the map]
* CBW65_12505: hypothetical protein [K03885; EC 1.6.5.9]
* CBW65_14020: hypothetical protein [K03885; EC 1.6.5.9]
* CBW65_17595: Rieske (2Fe-2S) protein [K03886; EC 7.1.1.8]
* CBW65_17600: cytochrome b6 [K03887; EC 7.1.1.8]
* CBW65_17605: cytochrome c class I [K03888; EC 7.1.1.8]
* CBW65_11565: protoheme IX farnesyltransferase [K02257; EC 2.5.1.141]
* CBW65_03435: cytochrome C [K02274; EC 7.1.1.9]
* CBW65_11560: cytochrome c oxidase subunit I [K02274; EC 7.1.1.9]
* CBW65_08800: hypothetical protein [K02275; EC 7.1.1.9]
* CBW65_03430: cytochrome C oxidase subunit II [K02275; EC 7.1.1.9]
* CBW65_11555: cytochrome c oxidase subunit II [K02275; EC 7.1.1.9]
* CBW65_08835: heme A synthase [K02259; EC 1.17.99.9]
* CBW65_22070: hypothetical protein [K00404; EC 7.1.1.9]
* CBW65_22075: hypothetical protein [K00405]
* CBW65_13055: cytochrome ubiquinol oxidase subunit I [K00425; EC 7.1.1.7]
* CBW65_13050: hypothetical protein [K00426; EC 7.1.1.7]
* CBW65_05160: F0F1 ATP synthase subunit alpha [K02111; EC 7.1.2.2, 7.2.2.1]
* CBW65_05150: F0F1 ATP synthase subunit beta [K02112; EC 7.1.2.2, 7.2.2.1]
* CBW65_05155: ATP synthase F1 subunit gamma [K02115]
* CBW65_05165: hypothetical protein [K02113]
* CBW65_05145: F0F1 ATP synthase subunit epsilon [K02114]
* CBW65_05180: ATP synthase F0 subunit A [K02108]
* CBW65_05170: ATP synthase F0 subunit B [K02109]
* CBW65_05175: hypothetical protein [K02110]
* CBW65_22260: inorganic diphosphatase [K01507; EC 3.6.1.1]
* CBW65_10635: pyrophosphatase PpaX [K06019; EC 3.6.1.1]

The pathway described above: Oxidative phosphorylation - Tumebacillus avium
KEGG pathway tum00190
Class: Metabolism > Energy metabolism

[Modules complete in this genome]
* Cytochrome bc1 complex respiratory unit (M00151)
* F-type ATPase, prokaryotes and chloroplasts (M00157)
